Pathway: Pyrimidine metabolism - Streptomyces alboniger
KEGG pathway salw00240
Organism: Streptomyces alboniger (Prokaryotes > Bacteria > Actinomycetota > Streptomyces)
Genes are placed on KEGG's reference pathway by orthology. The organism may not use every step.
Class: Metabolism > Nucleotide metabolism

Pyrimidine deoxyribonucleotide biosynthesis, UDP => dTTP (module M00938, complete in this genome):
(1) UDP => dUDP. dUDP + Thioredoxin disulfide + H2O <=> Thioredoxin + UDP (R02018, EC 1.17.4.1). Catalysed by ribonucleoside-diphosphate reductase alpha chain: CP975_23805, CP975_26765; ribonucleoside-diphosphate reductase beta chain: CP975_23800.
(2) dUDP <=> dUTP. ATP + dUDP <=> ADP + dUTP (R02331, EC 2.7.4.6). Catalysed by nucleoside-diphosphate kinase: CP975_11815.
(3) dUTP => dUMP. dUTP + H2O <=> dUMP + Diphosphate (R02100, EC 3.6.1.23). Catalysed by dUTP diphosphatase: CP975_27055.
(4) dUMP => dTMP. 5,10-Methylenetetrahydrofolate + dUMP + NADPH + H+ <=> Tetrahydrofolate + dTMP + NADP+ (R06613, EC 2.1.1.148). Catalysed by thymidylate synthase (FAD): CP975_26455.
(5) dTMP => dTDP. ATP + dTMP <=> ADP + dTDP (R02094, EC 2.7.4.9). Catalysed by dTMP kinase: CP975_19390.
(6) dTDP <=> dTTP. ATP + dTDP <=> ADP + dTTP (R02093, EC 2.7.4.6). Catalysed by nucleoside-diphosphate kinase: CP975_11815.

Pyrimidine ribonucleotide biosynthesis, UMP => UDP/UTP,CDP/CTP (module M00052, complete in this genome):
(1) UMP <=> UDP. ATP + UMP <=> ADP + UDP (R00158, EC 2.7.4.22). Catalysed by uridylate kinase: CP975_25925.
(2) UDP <=> UTP. ATP + UDP <=> ADP + UTP (R00156, EC 2.7.4.6). Catalysed by nucleoside-diphosphate kinase: CP975_11815.
(3) UTP => CTP. ATP + UTP + Ammonia <=> ADP + Orthophosphate + CTP (R00571, EC 6.3.4.2). Catalysed by CTP synthase: CP975_07365. Alternatively: ATP + UTP + L-Glutamine + H2O <=> ADP + Orthophosphate + CTP + L-Glutamate (R00573, EC 6.3.4.2). Catalysed by CTP synthase: CP975_07365.
(4) CTP <=> CDP. ATP + CDP <=> ADP + CTP (R00570, EC 2.7.4.6). Catalysed by nucleoside-diphosphate kinase: CP975_11815.

Deoxyribonucleotide biosynthesis, ADP/GDP/CDP/UDP => dATP/dGTP/dCTP/dUTP (module M00053, complete in this genome):
(1) ADP => dADP. dADP + Thioredoxin disulfide + H2O <=> Thioredoxin + ADP (R02017, EC 1.17.4.1). Catalysed by ribonucleoside-diphosphate reductase alpha chain: CP975_23805, CP975_26765; ribonucleoside-diphosphate reductase beta chain: CP975_23800.
(2) dADP => dATP. ATP + dADP <=> ADP + dATP (R01137, EC 2.7.4.6). Catalysed by nucleoside-diphosphate kinase: CP975_11815.
(3) New starting compound: GDP => dGDP. dGDP + Thioredoxin disulfide + H2O <=> GDP + Thioredoxin (R02019, EC 1.17.4.1). Catalysed by ribonucleoside-diphosphate reductase alpha chain: CP975_23805, CP975_26765; ribonucleoside-diphosphate reductase beta chain: CP975_23800.
(4) dGDP => dGTP. ATP + dGDP <=> ADP + dGTP (R01857, EC 2.7.4.6). Catalysed by nucleoside-diphosphate kinase: CP975_11815.
(5) New starting compound: CDP => dCDP. dCDP + Thioredoxin disulfide + H2O <=> Thioredoxin + CDP (R02024, EC 1.17.4.1). Catalysed by ribonucleoside-diphosphate reductase alpha chain: CP975_23805, CP975_26765; ribonucleoside-diphosphate reductase beta chain: CP975_23800.
(6) dCDP <=> dCTP. ATP + dCDP <=> ADP + dCTP (R02326, EC 2.7.4.6). Catalysed by nucleoside-diphosphate kinase: CP975_11815.
(7) New starting compound: UDP => dUDP. Reaction R02018 (CP975_23805, CP975_26765, CP975_23800), as in step 1 of module M00938.
(8) dUDP <=> dUTP. Reaction R02331 (CP975_11815), as in step 2 of module M00938.

De novo pyrimidine biosynthesis, glutamine (+ PRPP) => UMP (module M00051, partly present):
(1) L-Glutamine => Carbamoyl phosphate. 2 ATP + L-Glutamine + HCO3- + H2O <=> 2 ADP + Orthophosphate + L-Glutamate + Carbamoyl phosphate (R00575, EC 6.3.5.5). Catalysed by carbamoyl-phosphate synthase large subunit: CP975_05505; carbamoyl-phosphate synthase small subunit: CP975_05510.
(2) Carbamoyl phosphate => N-Carbamoyl-L-aspartate. Carbamoyl phosphate + L-Aspartate <=> Orthophosphate + N-Carbamoyl-L-aspartate (R01397, EC 2.1.3.2). Catalysed by aspartate carbamoyltransferase catalytic subunit: CP975_05525.
(3) N-Carbamoyl-L-aspartate <=> (S)-Dihydroorotate. (S)-Dihydroorotate + H2O <=> N-Carbamoyl-L-aspartate (R01993, EC 3.5.2.3). Catalysed by dihydroorotase: CP975_05520.
(4) (S)-Dihydroorotate <=> Orotate. (S)-Dihydroorotate + Quinone <=> Orotate + Hydroquinone (R01868, EC 1.3.5.2). Catalysed by dihydroorotate dehydrogenase: CP975_05500.
(5) Orotate + 5-Phospho-alpha-D-ribose 1-diphosphate <=> Orotidine 5'-phosphate. Orotidine 5'-phosphate + Diphosphate <=> Orotate + 5-Phospho-alpha-D-ribose 1-diphosphate (R01870, EC 2.4.2.10). Catalysed by orotate phosphoribosyltransferase: CP975_18555.
(6) Orotidine 5'-phosphate => UMP. Orotidine 5'-phosphate <=> UMP + CO2 (R00965, EC 4.1.1.23). Catalysed by orotidine-5'-phosphate decarboxylase: pyrF (CP975_05495).

Pyrimidine degradation, uracil => beta-alanine, thymine => 3-aminoisobutanoate (module M00046, partly present):
(1) Uracil <=> 5,6-Dihydrouracil. Reaction R00978 or R00977. No gene is listed for this step.
(2) 5,6-Dihydrouracil <=> 3-Ureidopropionate. 5,6-Dihydrouracil + H2O <=> 3-Ureidopropionate (R02269, EC 3.5.2.2). Catalysed by dihydropyrimidinase: hydA (CP975_29785).
(3) 3-Ureidopropionate => beta-Alanine. 3-Ureidopropionate + H2O <=> beta-Alanine + CO2 + Ammonia (R00905, EC 3.5.1.6). Catalysed by beta-ureidopropionase: CP975_29775; beta-ureidopropionase / N-carbamoyl-L-amino-acid hydrolase: CP975_14070.
(4) New starting compound: Thymine <=> (R)-5,6-Dihydrothymine. Reaction R01415 or R11026. No gene is listed for this step.
(5) (R)-5,6-Dihydrothymine <=> (R)-3-Ureidoisobutyrate. (R)-5,6-Dihydrothymine + H2O <=> (R)-3-Ureidoisobutyrate (R03055, EC 3.5.2.2). Catalysed by dihydropyrimidinase: hydA.
(6) (R)-3-Ureidoisobutyrate => (R)-3-Amino-2-methylpropanoate. (R)-3-Ureidoisobutyrate + H2O <=> (R)-3-Amino-2-methylpropanoate + CO2 + Ammonia (R04666, EC 3.5.1.6). Catalysed by beta-ureidopropionase: CP975_29775; beta-ureidopropionase / N-carbamoyl-L-amino-acid hydrolase: CP975_14070.

Further reactions:
  3-Oxopropanoate => 3-Hydroxypropanoate. 3-Hydroxypropanoate + NADP+ <=> 3-Oxopropanoate + NADPH + H+ (R09289, EC 1.1.1.-). Catalysed by 3-hydroxypropanoate dehydrogenase: CP975_10180, CP975_22615.
  Uracil => UMP. UMP + Diphosphate <=> Uracil + 5-Phospho-alpha-D-ribose 1-diphosphate (R00966, EC 2.4.2.9). Catalysed by uracil phosphoribosyltransferase: CP975_17005; pyrimidine operon attenuation protein / uracil phosphoribosyltransferase: pyrR (CP975_05530).
  UMP => Uridine. UMP + H2O <=> Uridine + Orthophosphate (R00963, EC 3.1.3.5). Catalysed by 5'-nucleotidase: CP975_16450; 5'-nucleotidase: CP975_12825.
  Uracil <=> Pseudouridine 5'-phosphate. Uracil + D-Ribose 5-phosphate <=> Pseudouridine 5'-phosphate + H2O (R01055, EC 4.2.1.70). Catalysed by pseudouridylate synthase: CP975_08400.
  Uridine => Uracil. Uridine + H2O <=> Uracil + D-Ribose (R01080, EC 3.2.2.3). Catalysed by inosine/uridine nucleosidase: CP975_33085.
  Uridine <=> Uracil. Uridine + Orthophosphate <=> Uracil + alpha-D-Ribose 1-phosphate (R01876, EC 2.4.2.3). Catalysed by uridine phosphorylase: CP975_06515.
  dUMP => dUDP. ATP + dUMP <=> ADP + dUDP (R02098, EC 2.7.4.9). Catalysed by dTMP kinase: CP975_19390.
  dUMP => Deoxyuridine. dUMP + H2O <=> Deoxyuridine + Orthophosphate (R02102, EC 3.1.3.5). Catalysed by 5'-nucleotidase: CP975_16450; 5'-nucleotidase: CP975_12825.
  Deoxyuridine => dUMP. ATP + Deoxyuridine <=> ADP + dUMP (R02099, EC 2.7.1.21). Catalysed by thymidine kinase: CP975_26980.
  Deoxyuridine <=> Uracil. Deoxyuridine + Orthophosphate <=> Uracil + 2-Deoxy-D-ribose 1-phosphate (R02484, EC 2.4.2.3, 2.4.2.4). Catalysed by uridine phosphorylase: CP975_06515; thymidine phosphorylase: CP975_21925.
  dTMP => Thymidine. dTMP + H2O <=> Thymidine + Orthophosphate (R01569, EC 3.1.3.5). Catalysed by 5'-nucleotidase: CP975_16450; 5'-nucleotidase: CP975_12825.
  Thymidine => dTMP. ATP + Thymidine <=> ADP + dTMP (R01567, EC 2.7.1.21). Catalysed by thymidine kinase: CP975_26980.
  Thymidine <=> Thymine + 2-Deoxy-D-ribose 1-phosphate. Thymidine + Orthophosphate <=> Thymine + 2-Deoxy-D-ribose 1-phosphate (R01570, EC 2.4.2.4). Catalysed by thymidine phosphorylase: CP975_21925.
  dTTP => dTMP. dTTP + H2O <=> dTMP + Diphosphate (R11323, EC 3.6.1.-). Catalysed by nucleoside triphosphate pyrophosphatase: CP975_22090.
  UTP => UMP. UTP + H2O <=> UMP + Diphosphate (R00662, EC 3.6.1.-). Catalysed by nucleoside triphosphate pyrophosphatase: CP975_22090.
  CTP => CMP. CTP + H2O <=> CMP + Diphosphate (R00515, EC 3.6.1.-). Catalysed by nucleoside triphosphate pyrophosphatase: CP975_22090.
  Cytosine => Uracil. Cytosine + H2O <=> Uracil + Ammonia (R00974, EC 3.5.4.1). Catalysed by cytosine/creatinine deaminase: CP975_20855.
  CMP => Cytidine. CMP + H2O <=> Cytidine + Orthophosphate (R00511, EC 3.1.3.5). Catalysed by 5'-nucleotidase: CP975_16450; 5'-nucleotidase: CP975_12825.
  CMP <=> CDP. ATP + CMP <=> ADP + CDP (R00512, EC 2.7.4.25). Catalysed by CMP/dCMP kinase: CP975_07295.
  dCMP => Deoxycytidine. dCMP + H2O <=> Deoxycytidine + Orthophosphate (R01664, EC 3.1.3.5). Catalysed by 5'-nucleotidase: CP975_16450; 5'-nucleotidase: CP975_12825.
  dCMP <=> dCDP. ATP + dCMP <=> ADP + dCDP (R01665, EC 2.7.4.25). Catalysed by CMP/dCMP kinase: CP975_07295.
  2'-Deoxy-5-hydroxymethylcytidine-5'-diphosphate => 2'-Deoxy-5-hydroxymethylcytidine-5'-triphosphate. 2'-Deoxy-5-hydroxymethylcytidine-5'-diphosphate + ATP <=> 2'-Deoxy-5-hydroxymethylcytidine-5'-triphosphate + ADP (R00139, EC 2.7.4.6). Catalysed by nucleoside-diphosphate kinase: CP975_11815.
  Deoxycytidine => Deoxyuridine. Deoxycytidine + H2O <=> Deoxyuridine + Ammonia (R02485, EC 3.5.4.5). Catalysed by cytidine deaminase: CP975_21920.
  dCTP => dUTP. dCTP + H2O <=> dUTP + Ammonia (R02325, EC 3.5.4.13). Catalysed by dCTP deaminase: CP975_18430.
  Cytidine => Uridine. Cytidine + H2O <=> Uridine + Ammonia (R01878, EC 3.5.4.5). Catalysed by cytidine deaminase: CP975_21920.
  5-Methylcytosine => Thymine. 5-Methylcytosine + H2O <=> Thymine + Ammonia (R01411, EC 3.5.4.1). Catalysed by cytosine/creatinine deaminase: CP975_20855.
  2',3'-Cyclic UMP => 3'-UMP. 2',3'-Cyclic UMP + H2O <=> 3'-UMP (R03538, EC 3.1.4.16). Catalysed by 2',3'-cyclic-nucleotide 2'-phosphodiesterase / 3'-nucleotidase: CP975_08710.
  3'-UMP => Uridine. 3'-UMP + H2O <=> Uridine + Orthophosphate (R01877, EC 3.1.3.6). Catalysed by 2',3'-cyclic-nucleotide 2'-phosphodiesterase / 3'-nucleotidase: CP975_08710.
  2',3'-Cyclic CMP => 3'-CMP. 2',3'-Cyclic CMP + H2O <=> 3'-CMP (R03929, EC 3.1.4.16). Catalysed by 2',3'-cyclic-nucleotide 2'-phosphodiesterase / 3'-nucleotidase: CP975_08710.
  3'-CMP => Cytidine. 3'-CMP + H2O <=> Cytidine + Orthophosphate (R02370, EC 3.1.3.6). Catalysed by 2',3'-cyclic-nucleotide 2'-phosphodiesterase / 3'-nucleotidase: CP975_08710.

Compounds on the reference map, across all species:
UDP; DNA; RNA; CMP; CTP; L-Glutamine; UTP; Urea; beta-Alanine; UMP; Uracil; CDP; 5-Phospho-alpha-D-ribose 1-diphosphate; Carbamoyl phosphate; Thymine; Thymidine; 3-Oxopropanoate; dCMP; Orotate; Uridine; (S)-Dihydroorotate; dTDP; dTMP; dUMP; Cytosine; Malonate; 5,6-Dihydrouracil; N-Carbamoyl-L-aspartate; dCTP; dTTP; dUTP; Cytidine; Deoxyuridine; 2-Deoxy-D-ribose 1-phosphate; dCDP; Barbiturate; Deoxycytidine; 3',5'-Cyclic CMP; 3-Hydroxypropanoate; Orotidine 5'-phosphate; Pseudouridine 5'-phosphate; (R)-3-Amino-2-methylpropanoate; dUDP; 3'-UMP; Carbamate; Pseudouridine; Methylmalonate; 2',3'-Cyclic CMP; 2',3'-Cyclic UMP; 5-Methylcytosine; 3-Ureidopropionate; 5-Hydroxymethyldeoxycytidylate; 5-Methylbarbiturate; 3'-CMP; P1,P4-Bis(5'-uridyl) tetraphosphate; 2'-Deoxy-5-hydroxymethylcytidine-5'-diphosphate; 2'-Deoxy-5-hydroxymethylcytidine-5'-triphosphate; 3-Oxo-3-ureidopropanoate; (Z)-3-Ureidoacrylate peracid; (Z)-3-Peroxyaminoacrylate; Aminoacrylate; Ureidoacrylate; 3-Oxo-3-ureidoisobutyrate; (R)-5,6-Dihydrothymine; (R)-3-Ureidoisobutyrate; 3',5'-Cyclic UMP

Modules complete in this genome:
  Pyrimidine ribonucleotide biosynthesis, UMP => UDP/UTP,CDP/CTP (M00052)
  Deoxyribonucleotide biosynthesis, ADP/GDP/CDP/UDP => dATP/dGTP/dCTP/dUTP (M00053)
  Pyrimidine deoxyribonucleotide biosynthesis, UDP => dTTP (M00938)

Related pathways:
  Pentose phosphate pathway; Arginine biosynthesis; Alanine, aspartate and glutamate metabolism; Valine, leucine and isoleucine degradation; beta-Alanine metabolism
